MapMan bin: Protein homeostasis > ubiquitin-proteasome system > ubiquitin-fold protein conjugation > Cullin-based ubiquitylation complexes > CUL3-BTB E3 ubiquitin ligase complexes > BTB/POZ substrate adaptor activities > substrate adaptor (NCL/NCH)
Species: Cardamine hirsuta
Database: MapMan bin assignment (PLAZA 5.0)
Identifier: 19.2.2.8.2.2.9
Parent bin: Protein homeostasis > ubiquitin-proteasome system > ubiquitin-fold protein conjugation > Cullin-based ubiquitylation complexes > CUL3-BTB E3 ubiquitin ligase complexes > BTB/POZ substrate adaptor activities

Genes assigned to this bin (2):
- CARHR159050
- CARHR280220
